Organism: Candidatus Promineifilum breve Cfx-K, genome GCF_900066015.1 (Chloroflexota); 10 of 11 orthologous groups of one pathway present.

- Gdh, Glucose 1-dehydrogenase (COG1063; EC 1.1.1.47): CFX0092_RS02990 (WP_095042103.1, 331 aa), CFX0092_RS06695 (WP_095042783.1, 340 aa), CFX0092_RS13165 (WP_173776342.1, 344 aa), CFX0092_RS15190 (WP_095044358.1, 331 aa)
  (1) D-glucose + NADP(+) = D-glucono-1,5-lactone + NADPH + H(+). (2) D-glucose + NAD(+) = D-glucono-1,5-lactone + NADH + H(+)
- Gld, Glucose 1-dehydrogenase (COG2303; EC 1.1.5.9): CFX0092_RS19530 (WP_162292535.1, 624 aa)
  a quinone + D-glucose = D-glucono-1,5-lactone + a quinol
- Gnl, Gluconolactonase (COG3386; EC 3.1.1.17): CFX0092_RS06690 (WP_157912954.1, 298 aa), CFX0092_RS20640 (WP_095045547.1, 1028 aa), CFX0092_RS20985 (WP_095045608.1, 652 aa)
  D-glucono-1,5-lactone + H2O = D-gluconate + H(+)
- GntK, Gluconate kinase (COG3265; EC 2.7.1.12): CFX0092_RS04450 (WP_197699876.1, 172 aa), CFX0092_RS05715 (WP_157912926.1, 170 aa)
  D-gluconate + ATP = 6-phospho-D-gluconate + ADP + H(+)
- GntF, Gluconate kinase (COG1070; EC 2.7.1.12): CFX0092_RS05660 (WP_197699896.1, 507 aa), CFX0092_RS14130 (WP_095044158.1, 523 aa)
  D-gluconate + ATP = 6-phospho-D-gluconate + ADP + H(+)
- Gad, Gluconate dehydratase (COG4948; EC 4.2.1.39): CFX0092_RS10500 (WP_095043483.1, 343 aa), CFX0092_RS14600 (WP_095044246.1, 375 aa)
  D-gluconate = 2-dehydro-3-deoxy-D-gluconate + H2O
- CutA, Glyceraldehyde dehydrogenase large chain (COG1529; EC 1.2.99.8): CFX0092_RS02335 (WP_095041986.1, 993 aa), CFX0092_RS14960 (WP_095044314.1, 751 aa), CFX0092_RS18455 (WP_095045137.1, 899 aa)
  D-glyceraldehyde + A + H2O = (R)-glycerate + AH2 + H(+)
- CutB, Glyceraldehyde dehydrogenase medium chain (COG1319; EC 1.2.99.8): CFX0092_RS05940 (WP_095042642.1, 270 aa), CFX0092_RS14965 (WP_095044315.1, 480 aa)
  D-glyceraldehyde + A + H2O = (R)-glycerate + AH2 + H(+)
- CutC, Glyceraldehyde dehydrogenase small chain (COG2080; EC 1.2.99.8): CFX0092_RS02335 (WP_095041986.1, 993 aa), CFX0092_RS14965 (WP_095044315.1, 480 aa), CFX0092_RS18455 (WP_095045137.1, 899 aa)
  D-glyceraldehyde + A + H2O = (R)-glycerate + AH2 + H(+)
- GckA, Glycerate 2-kinase (COG2379; EC 2.7.1.165): CFX0092_RS02630 (WP_157912853.1, 457 aa)
  (R)-glycerate + ATP = (2R)-2-phosphoglycerate + ADP + H(+)
Not found in this genome: GarK (COG1929)

Pathway or system: Non-phosphorylated Entner-Doudoroff pathway.
